Vesicle trafficking > retrograde trafficking > Coat protein I (COPI) coatomer machinery > coat protein complex > cargo adaptor F-subcomplex > subunit beta
Zea mays, MapMan bin assignment (MapMan store resource 537)

Identifier: 22.2.1.1.4.1
Parent bin: Vesicle trafficking > retrograde trafficking > Coat protein I (COPI) coatomer machinery > coat protein complex > cargo adaptor F-subcomplex

Genes assigned to this bin (3):
- LOC100384159 (Coatomer subunit beta-1)
- LOC100383446 (Coatomer subunit beta)
- LOC100384840 (Retrovirus-related Pol polyprotein LINE-1)
